Cyanoamino acid metabolism in Neisseria brasiliensis
Subsystem of 2666100.4 (emmamglass/PATHGENN), a genome-scale metabolic model of Neisseria brasiliensis. It holds 5 reactions and 4 genes.
The model file names no subsystems; reactions are grouped by the subsystem or pathway that their identifiers have in BiGG, VMH, KEGG or MetaCyc, so a group may be only a fragment of its pathway.
Identifiers like nbl:GJV52_05655 are KEGG genes, often of other species, which seem to stand in for this genome's matching genes.

reaction | equation | compartment | EC | gene rule | PMID
(5-Glutamyl)-peptide:amino-acid 5-glutamyltransferase | L-3-Cyanoalanine + L-Glutamate <=> gamma-Glutamyl-beta-cyanoalanine + H2O | cytosol | 2.3.2.2 | nbl:GJV52_05655 | -
(R)-Prunasin beta-D-glucohydrolase | H2O + (R)-Prunasin <=> Mandelonitrile + ALPHA-D-GLUCOSE | cytosol | 3.2.1.118 | now:GBF35_11770 or lxy:O159_27230 | -
amygdalin beta-glucosidase | (R)-Prunasin + ALPHA-D-GLUCOSE <=> (R)-Amygdalin + H2O | cytosol | 3.2.1.117 | now:GBF35_11770 or lxy:O159_27230 | -
alpha-Aminopropiononitrile aminohydrolase | alpha-Aminopropiononitrile + 2 H2O + H+ <=> NH3 + D-Alanine | cytosol | 3.5.5.1 | pse:NH8B_1273 | -
gamma-Amino-gamma-cyanobutanoate aminohydrolase | 4-Amino-4-cyanobutanoic acid + 2 H2O <=> NH3 + D-Glutamate | cytosol | 3.5.5.1 | pse:NH8B_1273 | -

Genes: nbl:GJV52_05655, now:GBF35_11770, lxy:O159_27230, pse:NH8B_1273